Organism: Ostreococcus lucimarinus
Source: MapMan bin assignment (Mercator4 X4, Ensembl Plants 39)

Genes assigned to this bin (1):
- GTC3501 (predicted protein)

MapMan bin: Chromatin organisation > histone chaperone activities > FACT histone chaperone complex > SPT16 component
Identifier: 12.2.2.1
Parent bin: Chromatin organisation > histone chaperone activities > FACT histone chaperone complex
